Organism: Chlamydomonas reinhardtii
Source: MapMan bin assignment (MapMan 3, JGI v5.5)

Serine protease;stress (2):
CHLRE_02g091400v5, CHLRE_11g467575v5

Serine protease (3):
CHLRE_02g143307v5 CHLRE_12g510900v5 CHLRE_16g663350v5

MapMan bin: protein > folding > chaperones and co-chaperones > HSP100s;protein > degradation
Parent bin: protein > folding > chaperones and co-chaperones > HSP100s;protein
Child terms with annotated genes: protein > folding > chaperones and co-chaperones > HSP100s;protein > degradation > serine protease;stress (2); protein > folding > chaperones and co-chaperones > HSP100s;protein > degradation > serine protease (3)
